Pyrimidine salvage in Salinimicrobium tongyeongense HN-2-9-2

Genome GCF_026109735.1 (Bacteroidota); 9 of 11 orthologous groups present.

- Cdd, Cytidine deaminase (COG0295; EC 3.5.4.5): JRG66_RS09860 (WP_265162600.1, 160 aa)
- Upp, Uracil phosphoribosyltransferase (COG0035; EC 2.4.2.9): JRG66_RS14680 (WP_265163512.1, 219 aa)
- PyrR, Uracil phosphoribosyltransferase (COG2065; EC 2.4.2.9): JRG66_RS02195 (WP_265164112.1, 180 aa), JRG66_RS03645 (WP_265164386.1, 167 aa)
- Udk, Uridine kinase (COG0572; EC 2.7.1.48): JRG66_RS01620 (WP_265164003.1, 202 aa)
- DeoA, Thymidine phosphorylase (COG0213; EC 2.4.2.4): JRG66_RS02635 (WP_189602879.1, 500 aa)
- NrdB, Ribonucleotide reductase beta subunit (COG0208; EC 1.17.4.1): JRG66_RS06595 (WP_265165079.1, 320 aa), JRG66_RS13480 (WP_265163289.1, 324 aa)
- NrdA, Ribonucleotide reductase alpha subunit (COG0209; EC 1.17.4.1): JRG66_RS03990 (WP_265164446.1, 851 aa), JRG66_RS13475 (WP_265163287.1, 564 aa)
- Tdk, Thymidine kinase (COG1435; EC 2.7.1.21): JRG66_RS07845 (WP_265162214.1, 222 aa)
- Udp, Uridine phosphorylase (COG2820; EC 2.4.2.3): JRG66_RS14820 (WP_265163539.1, 291 aa)
Not found in this genome: SsnA (COG0402), URH1 (COG1957)
